EMBL GEMs Pseudoalteromonas tunicata D2: Methylglyoxal Metabolism
Organism: Pseudoalteromonas tunicata D2
4 reactions and 7 genes.
The model file names no subsystems; reactions are grouped by the subsystem or pathway that their identifiers have in BiGG, VMH, KEGG or MetaCyc, so a group may be only a fragment of its pathway.

1. Methylglyoxal synthase, EC 4.2.3.3
   Dihydroxyacetone phosphate => Methylglyoxal + Phosphate  (cytosol)
   Genes: WP_009837353.1 or WP_009840369.1 (can also be spontaneous)

2. Aldose reductase (methylglyoxal), EC 1.1.1.-
   H+ + Methylglyoxal + NADPH => Acetol + NADP+  (cytosol)
   Genes: WP_009837575.1 or WP_009839100.1

3. Lactoylglutathione lyase, EC 4.4.1.5
   Reduced glutathione + Methylglyoxal => (R)-S-Lactoylglutathione  (cytosol)
   Genes: WP_009839433.1

4. Hydroxyacylglutathione hydrolase, EC 3.1.2.6
   H2O + (R)-S-Lactoylglutathione => Reduced glutathione + H+ + D-Lactate  (cytosol)
   Genes: WP_009837113.1 or WP_040643623.1

Genes: WP_009837575.1, WP_009839100.1, WP_009837113.1, WP_040643623.1, WP_009839433.1, WP_009837353.1, WP_009840369.1